Glycolysis in Defluviitoga tunisiensis

Class: Carbohydrate degradation. Proteins placed by automatic annotation (unreviewed entries).

Sub-pathway: D-glyceraldehyde 3-phosphate and glycerone phosphate from D-glucose
Step 2 of 4: glucose-6-phosphate isomerase (EC 5.3.1.9). Genes: pgi (DTL3_0517, A0A0C7NWV5)
  alpha-D-glucose 6-phosphate = beta-D-fructose 6-phosphate [RHEA:11816]
Step 3 of 4: diphosphate--fructose-6-phosphate 1-phosphotransferase (EC 2.7.1.90). Genes: pfp (DTL3_1428, A0A0C7NSA1)
  beta-D-fructose 6-phosphate + diphosphate = beta-D-fructose 1,6-bisphosphate + phosphate + H(+) [RHEA:13613]
Step 3 of 4: 6-phosphofructokinase (EC 2.7.1.11). Genes: pfkA (DTL3_1375, A0A0C7P477)
  beta-D-fructose 6-phosphate + ATP = beta-D-fructose 1,6-bisphosphate + ADP + H(+) [RHEA:16109]

Sub-pathway: D-glyceraldehyde 3-phosphate from glycerone phosphate
Step 1 of 1: triose-phosphate isomerase (EC 5.3.1.1). Genes: tpiA (DTL3_1281, A0A0C7NZ60)
  D-glyceraldehyde 3-phosphate = dihydroxyacetone phosphate [RHEA:18585]

Sub-pathway: pyruvate from D-glyceraldehyde 3-phosphate
Step 2 of 5: phosphoglycerate kinase (EC 2.7.2.3). Genes: pgk (DTL3_1280, A0A0C7NRT9)
  (2R)-3-phosphoglycerate + ATP = (2R)-3-phospho-glyceroyl phosphate + ADP [RHEA:14801]
Step 3 of 5: phosphoglycerate mutase (2,3-diphosphoglycerate-dependent) (EC 5.4.2.11); phosphoglycerate mutase (2,3-diphosphoglycerate-independent) (EC 5.4.2.12). Genes: apgM (DTL3_1207, A0A0C7NZ02)
  (2R)-2-phosphoglycerate = (2R)-3-phosphoglycerate [RHEA:15901]
Step 4 of 5: phosphopyruvate hydratase (EC 4.2.1.11). Genes: eno (DTL3_1441, A0A0C7P350)
  (2R)-2-phosphoglycerate = phosphoenolpyruvate + H2O [RHEA:10164]
Step 5 of 5: pyruvate kinase (EC 2.7.1.40). Genes: pyk (DTL3_1376, A0A0C7P2V9)
  pyruvate + ATP = phosphoenolpyruvate + ADP + H(+) [RHEA:18157]

Not placed at a step:
Other members. Genes: pfk3 (DTL3_1758, A0A0C7P0G4)
